Nucleotide Salvage Pathway in Paraburkholderia phymatum STM815
Subsystem of EMBL GEMs Paraburkholderia phymatum STM815, a genome-scale metabolic model of Paraburkholderia phymatum STM815. It holds 87 reactions and 80 genes.
The model file names no subsystems; reactions are grouped by the subsystem or pathway that their identifiers have in BiGG, VMH, KEGG or MetaCyc, so a group may be only a fragment of its pathway.

1. Adenylate kinase, EC 2.7.4.3
   AMP + ATP ⇌ 2 ADP  (cytosol)
   Genes: WP_012399952.1

2. Adentylate kinase (GTP), EC 2.7.4.4
   AMP + GTP ⇌ ADP + GDP  (cytosol)
   Genes: WP_012399952.1

3. Adenylate cyclase, EC 4.6.1.1
   ATP → CAMP + Diphosphate  (cytosol)
   Genes: WP_012402398.1 or WP_012403871.1

4. 3',5'-cyclic-nucleotide phosphodiesterase, EC 3.1.4.53
   CAMP + H2O → AMP + H+  (cytosol)
   Genes: WP_012400899.1 or WP_012402928.1 or WP_012404903.1

5. AMP nucleosidase, EC 3.2.2.4
   AMP + H2O → Adenine + Alpha-D-Ribose 5-phosphate  (cytosol)
   Genes: WP_041765251.1

6. Adenine deaminase, EC 3.5.4.2
   Adenine + H+ + H2O → Hypoxanthine + Ammonium  (cytosol)
   Genes: WP_012399785.1

7. Hypoxanthine dehydrogenase, EC 1.17.1.4
   H2O + Hypoxanthine + NAD+ → H+ + NADH + Xanthine  (cytosol)
   Genes: WP_012399513.1 or WP_012404383.1 or (WP_012400122.1 and WP_012401801.1) or (WP_012404007.1 and WP_012404385.1 and WP_012405856.1)

8. Xanthine dehydrogenase, EC 1.17.1.4
   H2O + NAD+ + Xanthine → H+ + NADH + Urate  (cytosol)
   Genes: WP_012399513.1 or WP_012402554.1 or WP_012404383.1 or (WP_012400122.1 and WP_012401801.1) or (WP_012404007.1 and WP_012404385.1 and WP_012405856.1)

9. Xanthine phosphoribosyltransferase, EC 2.4.2.8
   5-Phospho-alpha-D-ribose 1-diphosphate + Xanthine → Diphosphate + Xanthosine 5'-phosphate  (cytosol)
   Genes: WP_012400804.1

10. 5'-nucleotidase (XMP), EC 3.1.3.5
   H2O + Xanthosine 5'-phosphate → Phosphate + Xanthosine  (cytosol)
   Genes: WP_012400365.1

11. Hypoxanthine phosphoribosyltransferase (Hypoxanthine), EC 2.4.2.8
   Hypoxanthine + 5-Phospho-alpha-D-ribose 1-diphosphate → IMP + Diphosphate  (cytosol)
   Genes: WP_012400804.1 or WP_012402018.1

12. 5'-nucleotidase (IMP), EC 3.1.3.5
   H2O + IMP → Inosine + Phosphate  (cytosol)
   Genes: WP_012400365.1

13. Inosine hydrolase, EC 3.2.2.8
   H2O + Inosine → Hypoxanthine + D-Ribose  (cytosol)

14. Purine-nucleoside phosphorylase (Deoxyinosine), EC 2.4.2.4
   Deoxyinosine + Phosphate ⇌ 2-Deoxy-D-ribose 1-phosphate + Hypoxanthine  (cytosol)

15. Adenine phosphoribosyltransferase, EC 2.4.2.8
   Adenine + 5-Phospho-alpha-D-ribose 1-diphosphate → AMP + Diphosphate  (cytosol)
   Genes: WP_012399752.1

16. Ap4A synthetase, EC 2.7.7
   2 ATP + H+ → P1,P4-Bis(5'-adenosyl) tetraphosphate + Diphosphate  (cytosol)
   Genes: WP_012400845.1

17. Ap4A hydrolase, EC 3.6.1.41
   P1,P4-Bis(5'-adenosyl) tetraphosphate + H2O → 2 ADP + 2 H+  (cytosol)
   Genes: WP_012401702.1 or WP_012403180.1 or WP_012403683.1

18. ATP amine hydrolysis (spontaneous), EC 3.5.4.18
   ATP + H+ + H2O → ITP + Ammonium  (cytosol)
   Genes: none (spontaneous)

19. Adentylate kinase (ITP)
   AMP + ITP ⇌ ADP + IDP  (cytosol)
   Genes: WP_012399952.1

20. Nucleoside-triphosphatase (ITP), EC 3.6.1.5
   H2O + ITP → H+ + IDP + Phosphate  (cytosol)
   Genes: WP_012400185.1

21. Nucleoside triphosphate pyrophosphorylase (itp), EC 3.6.1.8
   H2O + ITP → H+ + IMP + Diphosphate  (cytosol)
   Genes: WP_012400077.1

22. Cytosine deaminase, EC 3.5.4.1
   Cytosine + H+ + H2O → Ammonium + Uracil  (cytosol)
   Genes: WP_012400701.1 or WP_012400871.1

23. Pyrimidine oxygenase
   H+ + NADH + O2 + Uracil → NAD+ + Ureidoacrylate peracid  (cytosol)
   Genes: (WP_012402523.1 and WP_012402524.1) or (WP_012402523.1 and WP_041763244.1)

24. Peroxyureidoacrylate hydrolase, EC 3.5.1.110
   H2O + Ureidoacrylate peracid → Carbamate + H+ + Peroxyaminoacrylate  (cytosol)
   Genes: WP_012399958.1 or WP_012406423.1

25. Carbamate deaminase, EC 4.2.1.104
   Carbamate + 2 H+ → CO2 + Ammonium  (cytosol)
   Genes: none (spontaneous)

26. Peroxyaminoacrylate reductase
   NADH + Peroxyaminoacrylate → 3-Aminoacrylate + H2O + NAD+  (cytosol)

27. 3-aminoacrylate hydrolase, EC 3.5.1.-
   3-Aminoacrylate + H+ + H2O → Malonate semialdehyde + Ammonium  (cytosol)
   Genes: WP_012401188.1

28. Uracil phosphoribosyltransferase, EC 2.4.2.9
   5-Phospho-alpha-D-ribose 1-diphosphate + Uracil → Diphosphate + UMP  (cytosol)
   Genes: WP_012401447.1 or WP_012401706.1

29. 5'-nucleotidase (UMP), EC 3.1.3.5
   H2O + UMP → Phosphate + Uridine  (cytosol)
   Genes: WP_012400365.1 or WP_012405067.1

30. UMP kinase, EC 2.7.4.4
   ATP + UMP ⇌ ADP + UDP  (cytosol)
   Genes: WP_012400154.1 or WP_012400732.1

31. Cytidylate kinase (CMP), EC 2.7.4.25
   ATP + CMP ⇌ ADP + CDP  (cytosol)
   Genes: WP_012400154.1

32. Nucleoside-diphosphate kinase (ATP:CDP), EC 2.7.4.6
   ATP + CDP ⇌ ADP + CTP  (cytosol)
   Genes: WP_012399952.1 or WP_012400818.1

33. Nucleoside-triphosphatase (CTP), EC 3.6.1.5
   CTP + H2O → CDP + H+ + Phosphate  (cytosol)
   Genes: WP_012400185.1

34. Ribonucleoside-diphosphate reductase (CDP), EC 1.17.4.1
   CDP + Reduced thioredoxin → DCDP + H2O + Oxidized thioredoxin  (cytosol)
   Genes: WP_007586494.1 or WP_041764928.1 or (WP_012402012.1 and WP_012402013.1)

35. Cytidylate kinase (dCMP), EC 2.7.4.25
   ATP + DCMP ⇌ ADP + DCDP  (cytosol)
   Genes: WP_012400154.1

36. Nucleoside-diphosphate kinase (ATP:dCDP), EC 2.7.4.6
   ATP + DCDP ⇌ ADP + DCTP  (cytosol)
   Genes: WP_012399952.1 or WP_012400818.1

37. DCTP deaminase, EC 3.5.4.13
   DCTP + H+ + H2O → DUTP + Ammonium  (cytosol)
   Genes: WP_012401568.1

38. DUTP diphosphatase, EC 3.6.1.23
   DUTP + H2O → DUMP + H+ + Diphosphate  (cytosol)
   Genes: WP_012399984.1 or WP_012405879.1

39. 5'-nucleotidase (dUMP), EC 3.1.3.89
   DUMP + H2O → Deoxyuridine + Phosphate  (cytosol)
   Genes: WP_012400365.1 or WP_012405067.1

40. Deoxyuridine kinase (ATP:Deoxyuridine), EC 2.7.1.21
   ATP + Deoxyuridine → ADP + DUMP + H+  (cytosol)

41. Thymidylate synthase, EC 2.1.1.45
   DUMP + 5,10-Methylenetetrahydrofolate → 7,8-Dihydrofolate + DTMP  (cytosol)
   Genes: WP_012400197.1 or WP_012405184.1

42. DTMP kinase, EC 2.7.4.9
   ATP + DTMP ⇌ ADP + DTDP  (cytosol)
   Genes: WP_012400446.1

43. Nucleoside-diphosphate kinase (ATP:dTDP), EC 2.7.4.6
   ATP + DTDP ⇌ ADP + DTTP  (cytosol)
   Genes: WP_012399952.1 or WP_012400818.1

44. Nucleoside triphosphate pyrophosphorylase (dttp), EC 3.6.1.19
   DTTP + H2O → DTMP + H+ + Diphosphate  (cytosol)
   Genes: WP_012405879.1

45. 5'-nucleotidase (dTMP), EC 3.1.3.89
   DTMP + H2O → Phosphate + Thymidine  (cytosol)
   Genes: WP_012400365.1 or WP_012405067.1

46. Thymidine kinase (ATP:thymidine), EC 2.7.1.21
   ATP + Thymidine → ADP + DTMP + H+  (cytosol)

47. Uridylate kinase (dUMP), EC 2.7.4.9
   ATP + DUMP ⇌ ADP + DUDP  (cytosol)
   Genes: WP_012400732.1

48. Nucleoside-diphosphate kinase (ATP:dUDP), EC 2.7.4.6
   ATP + DUDP ⇌ ADP + DUTP  (cytosol)
   Genes: WP_012399952.1 or WP_012400818.1

49. Nucleoside triphosphate pyrophosphorylase (dctp), EC 3.6.1.65
   DCTP + H2O → DCMP + H+ + Diphosphate  (cytosol)
   Genes: WP_012405879.1

50. 5'-nucleotidase (dCMP), EC 3.1.3.89
   DCMP + H2O → Deoxycytidine + Phosphate  (cytosol)
   Genes: WP_012400365.1

51. Ribonucleoside triphosphate reductase  CTP, EC 1.17.4.2
   CTP + Reduced thioredoxin → DCTP + H2O + Oxidized thioredoxin  (cytosol)
   Genes: WP_012403404.1

52. Diguanylate cyclase
   2 GTP → 2 Diphosphate + Cyclic diguanosine monophosphate  (cytosol)
   Genes: WP_012399563.1 or WP_012399649.1 or WP_012399810.1 or WP_012402041.1 or WP_012402042.1 or WP_012402235.1 or WP_012402475.1 or WP_012402788.1 or WP_012403939.1 or WP_012404433.1 or WP_012404631.1 or WP_012404671.1 or WP_012404819.1 or WP_012406373.1 or WP_041765097.1 or WP_041765158.1

53. GTP diphosphohydrolase, EC 3.6.1.5
   GTP + 2 H2O → GMP + 2 H+ + 2 Phosphate  (cytosol)
   Genes: WP_012404462.1

54. Guanylate kinase (GMP:ATP), EC 2.7.4.8
   ATP + GMP ⇌ ADP + GDP  (cytosol)
   Genes: WP_012400080.1 or WP_012406702.1

55. 5'-nucleotidase (GMP), EC 3.1.3.5
   GMP + H2O → Guanosine + Phosphate  (cytosol)
   Genes: WP_012400365.1

56. GTP amine hydrolysis (spontaneous)
   GTP + H+ + H2O → Ammonium + XTP  (cytosol)
   Genes: none (spontaneous)

57. Nucleoside triphosphate pyrophosphorylase (xtp), EC 3.6.1.66
   H2O + XTP → H+ + Diphosphate + Xanthosine 5'-phosphate  (cytosol)
   Genes: WP_012400077.1

58. Guanine deaminase, EC 3.5.4.3
   Guanine + H+ + H2O → Ammonium + Xanthine  (cytosol)
   Genes: WP_012400118.1 or WP_012403480.1

59. Guanine phosphoribosyltransferase, EC 2.4.2.8
   Guanine + 5-Phospho-alpha-D-ribose 1-diphosphate → GMP + Diphosphate  (cytosol)
   Genes: WP_012400804.1 or WP_012402018.1

60. Linear diguanylate phosphodiesterase
   H2O + 5-Phosphoguanylyl(3->5)guanosine → 2 GMP + H+  (cytosol)

61. Nucleoside-diphosphate kinase (ATP:GDP), EC 2.7.4.6
   ATP + GDP ⇌ ADP + GTP  (cytosol)
   Genes: WP_012399952.1 or WP_012400818.1

62. Nucleoside-diphosphate kinase (ATP:UDP), EC 2.7.4.6
   ATP + UDP ⇌ ADP + UTP  (cytosol)
   Genes: WP_012399952.1 or WP_012400818.1

63. Ribonucleoside triphosphate reductase  UTP, EC 1.17.4.2
   Reduced thioredoxin + UTP → DUTP + H2O + Oxidized thioredoxin  (cytosol)
   Genes: WP_012403404.1

64. Nicotinate-nucleotide adenylyltransferase, EC 2.7.7.18
   ATP + H+ + Nicotinate D-ribonucleotide ⇌ Deamino-NAD+ + Diphosphate  (cytosol)
   Genes: WP_052306106.1

65. 5'-nucleotidase (dIMP)
   DIMP + H2O → Deoxyinosine + Phosphate  (cytosol)
   Genes: WP_012400365.1

66. 5'-nucleotidase (CMP), EC 3.1.3.91
   CMP + H2O → Cytidine + Phosphate  (cytosol)
   Genes: WP_012400365.1

67. ATP:cytidine 5'-phosphotransferase, EC 2.7.1.48
   ATP + Cytidine → ADP + CMP + H+  (cytosol)

68. 5'-nucleotidase (AMP), EC 3.1.3.5
   AMP + H2O → Adenosine + Phosphate  (cytosol)
   Genes: WP_012400365.1

69. Adenosine deaminase, EC 3.5.4.4
   Adenosine + H+ + H2O → Inosine + Ammonium  (cytosol)
   Genes: WP_012400119.1

70. Adenosine kinase, EC 2.7.1.74
   Adenosine + ATP → ADP + AMP + H+  (cytosol)
   Genes: WP_012399952.1 or WP_012402008.1 or WP_041764031.1

71. Nucleoside-triphosphatase (GTP), EC 3.6.5.6
   GTP + H2O → GDP + H+ + Phosphate  (cytosol)
   Genes: WP_012400185.1

72. Nucleoside triphosphate pyrophosphorylase (gtp), EC 3.6.1.8
   GTP + H2O → GMP + H+ + Diphosphate  (cytosol)
   Genes: WP_012402033.1

73. Ribonucleoside-diphosphate reductase (ADP), EC 1.17.4.1
   ADP + Reduced thioredoxin → DADP + H2O + Oxidized thioredoxin  (cytosol)
   Genes: WP_007586494.1 or WP_041764928.1 or (WP_012402012.1 and WP_012402013.1)

74. Deoxyadenylate kinase, EC 2.7.4.3
   ATP + DAMP ⇌ ADP + DADP  (cytosol)
   Genes: WP_012399952.1 or WP_012402248.1

75. Nucleoside-diphosphate kinase (ATP:dADP), EC 2.7.4.6
   ATP + DADP ⇌ ADP + DATP  (cytosol)
   Genes: WP_012399952.1 or WP_012400818.1

76. Nucleoside triphosphate pyrophosphorylase (datp), EC 3.6.1.19
   DATP + H2O → DAMP + H+ + Diphosphate  (cytosol)
   Genes: WP_012399801.1

77. 5'-nucleotidase (dAMP), EC 3.1.3.89
   DAMP + H2O → Deoxyadenosine + Phosphate  (cytosol)
   Genes: WP_012400365.1

78. Deoxyadenosine deaminase, EC 3.5.4.4
   Deoxyadenosine + H+ + H2O → Deoxyinosine + Ammonium  (cytosol)
   Genes: WP_012400119.1

79. Ribonucleoside-diphosphate reductase (GDP), EC 1.17.4.1
   GDP + Reduced thioredoxin → DGDP + H2O + Oxidized thioredoxin  (cytosol)
   Genes: WP_007586494.1 or WP_041764928.1 or (WP_012402012.1 and WP_012402013.1)

80. Deoxyguanylate kinase (dGMP:ATP), EC 2.7.4.8
   ATP + DGMP ⇌ ADP + DGDP  (cytosol)
   Genes: WP_012400080.1 or WP_012406702.1

81. Nucleoside-diphosphate kinase (ATP:dGDP), EC 2.7.4.6
   ATP + DGDP ⇌ ADP + DGTP  (cytosol)
   Genes: WP_012399952.1 or WP_012400818.1

82. Nucleoside triphosphate pyrophosphorylase (dgtp), EC 3.6.1.19
   DGTP + H2O → DGMP + H+ + Diphosphate  (cytosol)
   Genes: WP_012402033.1

83. 5'-nucleotidase (dGMP), EC 3.1.3.89
   DGMP + H2O → Deoxyguanosine + Phosphate  (cytosol)
   Genes: WP_012400365.1

84. Nucleoside triphosphate tripolyhydrolase, EC 3.1.5.1
   DGTP + H2O → Deoxyguanosine + Inorganic triphosphate  (cytosol)
   Genes: WP_012402161.1

85. Ribonucleoside-diphosphate reductase (UDP), EC 1.17.4.1
   Reduced thioredoxin + UDP → DUDP + H2O + Oxidized thioredoxin  (cytosol)
   Genes: WP_007586494.1 or WP_041764928.1 or (WP_012402012.1 and WP_012402013.1)

86. Ribonucleoside triphosphate reductase  ATP, EC 1.17.4.2
   ATP + Reduced thioredoxin → DATP + H2O + Oxidized thioredoxin  (cytosol)
   Genes: WP_012403404.1

87. Ribonucleoside triphosphate reductase  GTP, EC 1.17.4.2
   GTP + Reduced thioredoxin → DGTP + H2O + Oxidized thioredoxin  (cytosol)
   Genes: WP_012403404.1